A KEGG organism pathway
Organism: Myotis myotis (greater mouse-eared bat) (Eukaryotes > Animals > Mammals > Chiroptera)
The steps and any description are KEGG's general ones. This genome's genes are matched to them by orthology.

Interactions and regulation (reference wiring, genes placed by orthology):
- Key: -> activation, -| inhibition, => induced expression, =| repressed expression, --- binding, -+- dissociation, ..> indirect effect, -/- lost interaction, ... state change.
- TP53 -> SCO2 (indirect effect)
- SIRT6 -| MYC; HIF1A
- KIT group (KIT, MET, RET, EGFR, ERBB2, NTRK1, NTRK3, PDGFRA, PDGFRB, FGFR1, FGFR2, FGFR3, FLT3) -> HRAS/KRAS/NRAS (indirect effect)
- HRAS/KRAS/NRAS -> RAF1
- RAF1 -> MAP2K1/MAP2K2 (phosphorylation)
- MAP2K1/MAP2K2 -> MAPK3/MAPK1 (phosphorylation)
- MAPK3/MAPK1 -> MYC (phosphorylation)
- MYC => GLS2/GLS; SLC1A5/118666520 [SLC1A5]; SLC2A2; SLC2A1; HK3 group (HK3, HK2, HK1, HKDC1); PGAM2 group (PGAM2, PGAM1, 118651356 [PGAM], 118651587 [PGAM], 118659183 [PGAM]); PKM; LDHB group (LDHB, LDHAL6B, LDHA, 118664257 [LDH], 118664903 [LDH])
- TP53 -/- SCO2
- TP53 -/- G6PD/118671229 [G6PD]; SLC2A1/SLC2A2
- SIRT6 -/- MYC; HIF1A
- HIF1A => SLC2A1; HK3 group; PGAM2 group; LDHB group; PKM; PFKM/PFKP/PFKL; PDK1
- EGFR -> PIK3CB group (PIK3CB, PIK3CA, PIK3CD, PIK3R1, PIK3R2, 118675217 [PIK3R1_2_3]) (indirect effect)
- PIK3CB group -> AKT1/AKT2/AKT3 (indirect effect)
- AKT1/AKT2/AKT3 -> MTOR (indirect effect)
- MTOR -> HIF1A; SLC7A5 (indirect effect)
- ERBB2 -> PIK3CB group (indirect effect)
- MET -> PIK3CB group (indirect effect)
- TP53 -/- TIGAR; PTEN/118677363 [PTEN]
- PDK1 -| PDHA1/PDHA2/PDHB

Genes:
- LDHB (118651383): L-lactate dehydrogenase B chain isoform X1 [K00016; EC 1.1.1.27]
- LDHAL6B (118660096): L-lactate dehydrogenase A-like 6B [K00016; EC 1.1.1.27]
- 118664257: L-lactate dehydrogenase A chain-like [K00016; EC 1.1.1.27]
- LDHA (118664901): L-lactate dehydrogenase A chain isoform X1 [K00016; EC 1.1.1.27]
- 118664903: L-lactate dehydrogenase C chain [K00016; EC 1.1.1.27]
- IDH1 (118661213): isocitrate dehydrogenase [NADP] cytoplasmic isoform X1 [K00031; EC 1.1.1.42]
- IDH2 (118679247): isocitrate dehydrogenase [NADP], mitochondrial [K00031; EC 1.1.1.42]
- G6PD (118653689): glucose-6-phosphate 1-dehydrogenase isoform X1 [K00036; EC 1.1.1.49, 1.1.1.363]
- 118671229: glucose-6-phosphate 1-dehydrogenase-like [K00036; EC 1.1.1.49, 1.1.1.363]
- PDHA1 (118653930): pyruvate dehydrogenase E1 component subunit alpha, somatic form, mitochondrial [K00161; EC 1.2.4.1]
- PDHA2 (118655527): pyruvate dehydrogenase E1 component subunit alpha, testis-specific form, mitochondrial isoform X1 [K00161; EC 1.2.4.1]
- PDHB (118667939): pyruvate dehydrogenase E1 component subunit beta, mitochondrial isoform X1 [K00162; EC 1.2.4.1]
- HK3 (118658712): hexokinase-3 isoform X1 [K00844; EC 2.7.1.1]
- HK2 (118668817): hexokinase-2 isoform X1 [K00844; EC 2.7.1.1]
- HK1 (118670089): hexokinase-1 isoform X1 [K00844; EC 2.7.1.1]
- HKDC1 (118670090): hexokinase HKDC1 [K00844; EC 2.7.1.1]
- PFKM (118649796): ATP-dependent 6-phosphofructokinase, muscle type [K00850; EC 2.7.1.11]
- PFKP (118672725): ATP-dependent 6-phosphofructokinase, platelet type isoform X1 [K00850; EC 2.7.1.11]
- PFKL (118676166): ATP-dependent 6-phosphofructokinase, liver type [K00850; EC 2.7.1.11]
- PKM (118675415): pyruvate kinase PKM isoform X1 [K00873; EC 2.7.1.40]
- PIK3CB (118668125): phosphatidylinositol 4,5-bisphosphate 3-kinase catalytic subunit beta isoform isoform X1 [K00922; EC 2.7.1.153]
- PIK3CA (118675045): phosphatidylinositol 4,5-bisphosphate 3-kinase catalytic subunit alpha isoform isoform X1 [K00922; EC 2.7.1.153]
- PIK3CD (118677590): phosphatidylinositol 4,5-bisphosphate 3-kinase catalytic subunit delta isoform isoform X1 [K00922; EC 2.7.1.153]
- PTEN (118670001): phosphatidylinositol 3,4,5-trisphosphate 3-phosphatase and dual-specificity protein phosphatase PTEN isoform X1 [K01110; EC 3.1.3.16, 3.1.3.48, 3.1.3.67]
- 118677363: LOW QUALITY PROTEIN: phosphatidylinositol 3,4,5-trisphosphate 3-phosphatase and dual-specificity protein phosphatase PTEN-like [K01110; EC 3.1.3.16, 3.1.3.48, 3.1.3.67]
- GLS2 (118650219): glutaminase liver isoform, mitochondrial isoform X1 [K01425; EC 3.5.1.2]
- GLS (118661210): LOW QUALITY PROTEIN: glutaminase kidney isoform, mitochondrial [K01425; EC 3.5.1.2]
- 118651356: LOW QUALITY PROTEIN: phosphoglycerate mutase 2-like [K01834; EC 5.4.2.11]
- 118651587: phosphoglycerate mutase 1-like [K01834; EC 5.4.2.11]
- 118659183: phosphoglycerate mutase 1-like [K01834; EC 5.4.2.11]
- PGAM2 (118665857): phosphoglycerate mutase 2 [K01834; EC 5.4.2.11]
- PGAM1 (118669904): phosphoglycerate mutase 1 [K01834; EC 5.4.2.11]
- PIK3R1 (118656203): phosphatidylinositol 3-kinase regulatory subunit alpha isoform X1 [K02649]
- PIK3R2 (118657573): phosphatidylinositol 3-kinase regulatory subunit beta isoform X1 [K02649]
- 118675217: phosphatidylinositol 3-kinase regulatory subunit gamma isoform X1 [K02649]
- HRAS (118648965): GTPase HRas isoform X1 [K02833]
- NTRK1 (118673526): high affinity nerve growth factor receptor isoform X1 [K03176; EC 2.7.10.1]
- EGFR (118665909): epidermal growth factor receptor isoform X1 [K04361; EC 2.7.10.1]
- FGFR1 (118649562): fibroblast growth factor receptor 1 isoform X1 [K04362; EC 2.7.10.1]
- PDGFRA (118668634): platelet-derived growth factor receptor alpha isoform X1 [K04363; EC 2.7.10.1]
- RAF1 (118668076): RAF proto-oncogene serine/threonine-protein kinase isoform X1 [K04366; EC 2.7.11.1]
- MAP2K1 (118654213): dual specificity mitogen-activated protein kinase kinase 1 isoform X1 [K04368; EC 2.7.12.2]
- MAP2K2 (118657986): dual specificity mitogen-activated protein kinase kinase 2 isoform X1 [K04369; EC 2.7.12.2]
- MAPK3 (118656605): mitogen-activated protein kinase 3 [K04371; EC 2.7.11.24]
- MAPK1 (118678650): mitogen-activated protein kinase 1 isoform X1 [K04371; EC 2.7.11.24]
- MYC (118670599): myc proto-oncogene protein [K04377]
- TP53 (118672084): cellular tumor antigen p53 isoform X1 [K04451]
- AKT1 (118655031): RAC-alpha serine/threonine-protein kinase isoform X1 [K04456; EC 2.7.11.1]
- AKT2 (118674834): RAC-beta serine/threonine-protein kinase [K04456; EC 2.7.11.1]
- AKT3 (118678909): RAC-gamma serine/threonine-protein kinase isoform X1 [K04456; EC 2.7.11.1]
- ERBB2 (118671218): receptor tyrosine-protein kinase erbB-2 isoform X1 [K05083; EC 2.7.10.1]
- PDGFRB (118658697): platelet-derived growth factor receptor beta isoform X1 [K05089; EC 2.7.10.1]
- KIT (118668862): mast/stem cell growth factor receptor Kit isoform X1 [K05091; EC 2.7.10.1]
- FLT3 (118651974): receptor-type tyrosine-protein kinase FLT3 [K05092; EC 2.7.10.1]
- FGFR2 (118655613): fibroblast growth factor receptor 2 isoform X1 [K05093; EC 2.7.10.1]
- FGFR3 (118665364): fibroblast growth factor receptor 3 isoform X1 [K05094; EC 2.7.10.1]
- MET (118666481): hepatocyte growth factor receptor isoform X1 [K05099; EC 2.7.10.1]
- NTRK3 (118679277): NT-3 growth factor receptor isoform X1 [K05101; EC 2.7.10.1]
- RET (118670212): proto-oncogene tyrosine-protein kinase receptor Ret isoform X1 [K05126; EC 2.7.10.1]
- SLC1A5 (118652777): solute carrier family 1 (neutral amino acid transporter), member 5 [K05616]
- 118666520: solute carrier family 1 (neutral amino acid transporter), member 5 [K05616]
- MTOR (118675322): serine/threonine-protein kinase mTOR isoform X1 [K07203; EC 2.7.11.1]
- SLC2A1 (118675371): solute carrier family 2, facilitated glucose transporter member 1 [K07299]
- SLC2A2 (118677395): MFS transporter, SP family, solute carrier family 2 (facilitated glucose transporter), member 2 [K07593]
- KRAS (118649554): GTPase KRas isoform X1 [K07827]
- NRAS (118672986): GTPase NRas [K07828]
- SLC16A3 (118653052): MFS transporter, MCT family, solute carrier family 16 (monocarboxylic acid transporters), member 3 [K08180]
- HIF1A (118656230): hypoxia-inducible factor 1-alpha isoform X1 [K08268]
- SIRT3 (118648968): NAD-dependent protein deacetylase sirtuin-3, mitochondrial isoform X1 [K11413; EC 2.3.1.286]
- SIRT6 (118658840): NAD-dependent protein deacetylase sirtuin-6 [K11416; EC 2.3.1.286]
- PDK1 (118661163): pyruvate dehydrogenase (acetyl-transferring) kinase isozyme 1, mitochondrial isoform X1 [K12077; EC 2.7.11.2]
- GCK (118665862): hexokinase-4 isoform X1 [K12407; EC 2.7.1.2]
- SLC7A5 (118673982): large neutral amino acids transporter small subunit 1 [K13780]
- TIGAR (118650869): fructose-2,6-bisphosphatase TIGAR isoform X1 [K14634; EC 3.1.3.46]
- SCO2 (118657382): protein SCO2 [K23755]

Name of this pathway: Central carbon metabolism in cancer - Myotis myotis (greater mouse-eared bat)
KEGG pathway mmyo05230
Class: Human Diseases > Cancer: overview
